Ligand: NXPH1
Organism: Bos taurus
Protein name: Neurexophilin-1

Receptors in cell-cell communication lists:
NRXN1 (Neurexin-1): listed by ConnectomeDB2025; inferred from the human pair; PMID 31566781, 8699246, 9856994
NRXN2: listed by ConnectomeDB2025; inferred from the human pair; PMID 31566781, 9856994
NRXN3 (Neurexin-3-beta): listed by ConnectomeDB2025; inferred from the human pair; PMID 31566781, 9856994